# Carbon fixation pathways in prokaryotes - Ornithinimicrobium avium
KEGG pathway orn00720
Organism: Ornithinimicrobium avium (Prokaryotes > Bacteria > Actinomycetota > Ornithinimicrobium)
Derived from the reference map by orthology, which does not show that the pathway is active here.
Only part of this genome's gene assignments is listed here.
Class: Metabolism > Energy metabolism

Carbon fixation is an important pathway for autotrophs living in various environments. Plants and cyanobacteria fix CO2 as organic compounds using solar energy mainly by the reductive pentose phosphate cycle (also called Calvin cycle, Calvin-Benson cycle, or Calvin-Benson-Bassham cycle). There are, at least, five additional carbon fixation pathways known to exist in autotrophic bacteria and archaea, which differ in reducing compounds, energy source, and oxygen sensitivity of enzymes. (i) The reductive citric acid cycle (Arnon-Buchanan cycle) is found in microaerophiles and anaerobes, such as green sulfur bacteria. In one complete turn of this cycle, four molecules of CO2 are fixed by the enzymes that are sensitive to oxygen, resulting in the production of one molecule of oxaloacetate, which is itself an intermediate of the cycle. (ii) The reductive acetyl-CoA pathway (Wood-Ljungdahl pathway) is found in strictly anaerobic bacteria and archaea (Proteobacteria, Planctomycetes, Spirochaetes, and Euryarchaeota), some of which are methane-forming. A bifunctional enzyme, carbon monoxide dehydrogenase/acetyl-CoA synthase, catalyzes the reactions from CO2 to CO and from CO2 to a methyl group, and then to generate acetyl-CoA. (iii) The 3-hydroxypropionate bicycle is found in some green non-sulphur bacteria of the family Chloroflexaceae. In one complete turn of this bicycle, three molecules of bicarbonate are converted into one molecule of pyruvate. In addition, this bicycle provides the secondary benefit of useful intermediates for biosynthesis: acetyl-CoA, glyoxylate, and succinyl-CoA. (iv) The hydroxypropionate-hydroxybutyrate cycle is found in aerobic Crenarchaeota, Acidianus, Metallosphaera, and Sulfolobales. Some of the intermediates and the carboxylation reactions are the same as in the 3-hydroxypropionate bicycle. One complete turn of this cycle generates two molecules of acetyl-CoA, one of which is reutilized in the the cycle and the other is removed for cell material biosynthesis. (v) The dicarboxylate-hydroxybutyrate cycle was named after its intermediates: succinate (a kind of dicarboxylate) and hydroxybutyrate. This cycle has been found only in Ignicoccus hospitals, a strictly anaerobic hyperthermophilic archaea. Recent genome study suggests that this cycle may exist in Desulfurococcales (to which Ignicoccus belongs) and Thermoproteales (a taxon close to the origin of archaea). The first half of the cycle, from acetyl-CoA to succinate-CoA, corresponds to the reductive citric acid cycle and the latter half of the cycle, from succinate-CoA to two molecules of acetyl-CoA, corresponds to the hydroxypropionate-hydroxybutyrate cycle.

## Phosphate acetyltransferase-acetate kinase pathway, acetyl-CoA => acetate (module M00579, complete in this genome)
(1) Acetyl-CoA <=> Acetyl phosphate. Acetyl-CoA + Orthophosphate <=> CoA + Acetyl phosphate (R00230, EC 2.3.1.8). Catalysed by phosphate acetyltransferase: DV701_03450.
(2) Acetyl phosphate <=> Acetate. ATP + Acetate <=> ADP + Acetyl phosphate (R00315, EC 2.7.2.1). Catalysed by acetate kinase: DV701_03455.

## Reductive citrate cycle (Arnon-Buchanan cycle) (module M00173, partly present)
(1) Acetyl-CoA => Pyruvate. 2 Reduced ferredoxin + Acetyl-CoA + CO2 + 2 H+ <=> 2 Oxidized ferredoxin + Pyruvate + CoA (R01196, EC 1.2.7.11). Catalysed by 2-oxoglutarate/2-oxoacid ferredoxin oxidoreductase subunit alpha: DV701_16450; 2-oxoglutarate/2-oxoacid ferredoxin oxidoreductase subunit beta: DV701_16445.
(2) Pyruvate => Phosphoenolpyruvate. ATP + Pyruvate + Orthophosphate <=> AMP + Phosphoenolpyruvate + Diphosphate (R00206, EC 2.7.9.1). Catalysed by pyruvate, orthophosphate dikinase: DV701_06410.
(3) Phosphoenolpyruvate => Oxaloacetate. Orthophosphate + Oxaloacetate <=> H2O + Phosphoenolpyruvate + CO2 (R00345, EC 4.1.1.31). Catalysed by phosphoenolpyruvate carboxylase: DV701_06835.
(4) Oxaloacetate => (S)-Malate. (S)-Malate + NAD+ <=> Oxaloacetate + NADH + H+ (R00342, EC 1.1.1.37). Catalysed by malate dehydrogenase: DV701_17735.
(5) (S)-Malate <=> Fumarate. (S)-Malate <=> Fumarate + H2O (R01082, EC 4.2.1.2). Catalysed by fumarate hydratase, class II: fumC (DV701_01190).
(6) Fumarate <=> Succinate. Quinone + Succinate <=> Hydroquinone + Fumarate (R02164, EC 1.3.5.1). Catalysed by succinate dehydrogenase flavoprotein subunit: DV701_15145; succinate dehydrogenase iron-sulfur subunit: DV701_15150; succinate dehydrogenase cytochrome b subunit: DV701_15140.
(7) Succinate => Succinyl-CoA. ATP + Succinate + CoA <=> ADP + Orthophosphate + Succinyl-CoA (R00405, EC 6.2.1.5). Catalysed by succinyl-CoA synthetase alpha subunit: DV701_17700; succinyl-CoA synthetase beta subunit: DV701_17695.
(8) Succinyl-CoA => 2-Oxoglutarate. 2 Reduced ferredoxin + Succinyl-CoA + CO2 + 2 H+ <=> 2 Oxidized ferredoxin + 2-Oxoglutarate + CoA (R01197, EC 1.2.7.11, 1.2.7.3). Catalysed by 2-oxoglutarate/2-oxoacid ferredoxin oxidoreductase subunit alpha: DV701_16450; 2-oxoglutarate/2-oxoacid ferredoxin oxidoreductase subunit beta: DV701_16445.
(9) 2-Oxoglutarate => Isocitrate. Isocitrate + NADP+ <=> 2-Oxoglutarate + CO2 + NADPH + H+ (R00267, EC 1.1.1.42). Catalysed by isocitrate dehydrogenase: DV701_17235.
(10) Isocitrate => cis-Aconitate. Isocitrate <=> cis-Aconitate + H2O (R01900, EC 4.2.1.3). Catalysed by aconitate hydratase A / 2-methylisocitrate dehydratase: DV701_03835.
(11) cis-Aconitate => Citrate. Citrate <=> cis-Aconitate + H2O (R01325, EC 4.2.1.3). Catalysed by aconitate hydratase A / 2-methylisocitrate dehydratase: DV701_03835.
(12) Citrate => (3S)-Citryl-CoA. Reaction R01322.
(13) (3S)-Citryl-CoA => Oxaloacetate + Acetyl-CoA. Reaction R00354.

## Further reactions
* (S)-Methylmalonyl-CoA => (R)-Methylmalonyl-CoA. (R)-Methylmalonyl-CoA <=> (S)-Methylmalonyl-CoA (R02765, EC 5.1.99.1). Catalysed by methylmalonyl-CoA/ethylmalonyl-CoA epimerase: mce (DV701_08200).
* (R)-Methylmalonyl-CoA <=> Succinyl-CoA (R00833, EC 5.4.99.2). Catalysed by methylmalonyl-CoA mutase, N-terminal domain: DV701_11135, DV701_11555, DV701_17765; methylmalonyl-CoA mutase, C-terminal domain: DV701_11550.
* Acetoacetyl-CoA => Acetyl-CoA. 2 Acetyl-CoA <=> CoA + Acetoacetyl-CoA (R00238, EC 2.3.1.9). Catalysed by acetyl-CoA C-acetyltransferase: DV701_02870, DV701_08190, DV701_15445, DV701_16675.
* Formate + Tetrahydrofolate => 10-Formyltetrahydrofolate. Tetrahydrofolate + Formate + ATP <=> ADP + Orthophosphate + 10-Formyltetrahydrofolate (R00943, EC 6.3.4.3). Catalysed by formate--tetrahydrofolate ligase: DV701_16110.
* 10-Formyltetrahydrofolate => 5,10-Methenyltetrahydrofolate. 5,10-Methenyltetrahydrofolate + H2O <=> 10-Formyltetrahydrofolate + H+ (R01655, EC 3.5.4.9). Catalysed by methylenetetrahydrofolate dehydrogenase (NADP+) / methenyltetrahydrofolate cyclohydrolase: DV701_17725.
* 5,10-Methenyltetrahydrofolate => 5,10-Methylenetetrahydrofolate. 5,10-Methylenetetrahydrofolate + NADP+ <=> 5,10-Methenyltetrahydrofolate + NADPH (R01220, EC 1.5.1.5). Catalysed by methylenetetrahydrofolate dehydrogenase (NADP+) / methenyltetrahydrofolate cyclohydrolase: DV701_17725.
* 5,10-Methylenetetrahydrofolate => 5-Methyltetrahydrofolate. 5-Methyltetrahydrofolate + NAD+ <=> 5,10-Methylenetetrahydrofolate + NADH + H+ (R07168, EC 1.5.1.54). Catalysed by methylenetetrahydrofolate reductase (NADH): DV701_16285.
* Acetate => Acetyl-CoA. ATP + Acetate + CoA <=> AMP + Diphosphate + Acetyl-CoA (R00235, EC 6.2.1.1). Catalysed by acetyl-CoA synthetase: DV701_10090, acs (DV701_10840), DV701_11000.

## Modules complete in this genome
* Phosphate acetyltransferase-acetate kinase pathway, acetyl-CoA => acetate (M00579)
